Pathway: D-Amino acid metabolism - Corynebacterium riegelii
KEGG pathway crie00470
Organism: Corynebacterium riegelii (Prokaryotes > Bacteria > Actinomycetota > Corynebacterium)
Derived from the reference map by orthology, which does not show that the pathway is active here.
Only part of this genome's gene assignments is listed here.
Class: Metabolism > Metabolism of other amino acids

## Reactions
  L-Alanine <=> D-Alanine (R00401, EC 5.1.1.1). Catalysed by alanine racemase: AK829_07765.
  D-Alanine => D-Alanyl-D-alanine. ATP + 2 D-Alanine <=> ADP + Orthophosphate + D-Alanyl-D-alanine (R01150, EC 6.3.2.4). Catalysed by D-alanine-D-alanine ligase: AK829_04115.
  D-Glutamine => D-Glutamate. D-Glutamine + H2O <=> D-Glutamate + Ammonia (R01579, EC 3.5.1.2). Catalysed by phosphoribosylformylglycinamidine synthase subunit PurQ / glutaminase: AK829_11935.
  D-Glutamate => UDP-N-acetylmuramoyl-L-alanyl-D-glutamate. ATP + UDP-N-acetylmuramoyl-L-alanine + D-Glutamate <=> ADP + Orthophosphate + UDP-N-acetylmuramoyl-L-alanyl-D-glutamate (R02783, EC 6.3.2.9). Catalysed by UDP-N-acetylmuramoylalanine--D-glutamate ligase: murD (AK829_01555).
  L-Glutamate <=> D-Glutamate (R00260, EC 5.1.1.3). Catalysed by glutamate racemase: AK829_00150.
  D-Phenylalanine => Phenylpyruvate. D-Phenylalanine + H2O + Quinone <=> Phenylpyruvate + Ammonia + Hydroquinone (R01374, EC 1.4.5.1). Catalysed by D-amino-acid dehydrogenase: AK829_02575.
  LL-2,6-Diaminoheptanedioate <=> meso-2,6-Diaminoheptanedioate (R02735, EC 5.1.1.7). Catalysed by diaminopimelate epimerase: AK829_02500.
  meso-2,6-Diaminoheptanedioate => L-Lysine. meso-2,6-Diaminoheptanedioate <=> L-Lysine + CO2 (R00451, EC 4.1.1.20). Catalysed by diaminopimelate decarboxylase: AK829_04700.
